Protein biosynthesis > translation initiation > Pre-Initiation Complex (PIC) module > eIF3 mRNA-to-PIC binding complex > component eIF3k
Quercus lobata, MapMan bin assignment (PLAZA 5.0)

Identifier: 17.4.1.3.11
Parent bin: Protein biosynthesis > translation initiation > Pre-Initiation Complex (PIC) module > eIF3 mRNA-to-PIC binding complex

Genes assigned to this bin (1):
- EIF3K (eukaryotic translation initiation factor 3K)
